# Nucleotide metabolism > deoxynucleotides > salvage pathway

Organism: Miscanthus sinensis
Source: MapMan bin assignment (PLAZA 5.0)

Nucleotide metabolism > deoxynucleotides > salvage pathway > thymidine kinase (TK1) (2):
- Misin01G307700
- Misin02G295400

Nucleotide metabolism > deoxynucleotides > salvage pathway > multisubstrate deoxyribonucleoside kinase (TK2) (5):
Misin05G347100, Misin06G341600, Misin16G148100, Misin17G148200, MisinT293400

Nucleotide metabolism > deoxynucleotides > salvage pathway > thymidylate kinase (2):
- Misin03G361700
- Misin04G374500

Nucleotide metabolism > deoxynucleotides > salvage pathway > nucleoside diphosphate kinase (8):
- Misin17G267100
- Misin14G118000
- Misin15G140000
- Misin15G139700
- Misin04G289900
- Misin16G262900
- Misin01G278200
- Misin01G279500

Identifier: 6.3.2
Parent bin: Nucleotide metabolism > deoxynucleotides
Child terms with annotated genes: Nucleotide metabolism > deoxynucleotides > salvage pathway > thymidine kinase (TK1) (2); Nucleotide metabolism > deoxynucleotides > salvage pathway > multisubstrate deoxyribonucleoside kinase (TK2) (5); Nucleotide metabolism > deoxynucleotides > salvage pathway > thymidylate kinase (2); Nucleotide metabolism > deoxynucleotides > salvage pathway > nucleoside diphosphate kinase (8)
